One subsystem of EMBL GEMs Nitrosomonas halophila Nm1, a genome-scale metabolic model of Nitrosomonas halophila Nm1: 33 reactions and 23 genes.
The model file names no subsystems; reactions are grouped by the subsystem or pathway that their identifiers have in BiGG, VMH, KEGG or MetaCyc, so a group may be only a fragment of its pathway.

- Arsenate + 2 Reduced glutathione -> Arsenite + Oxidized glutathione + H2O in the cytosol. Arsenate reductase (EC 1.20.4.1), encoded by WP_090414932.1.
- Calcium [cytosol] + Sodium [periplasm] <-> Sodium [cytosol] + Calcium [periplasm]. Calcium / sodium antiporter (1:1), encoded by WP_090414744.1.
- Cadmium [periplasm] -> Cadmium [cytosol]. Cadmium (+2) transport in via permease (no H+), encoded by WP_090413195.1.
- H+ [cytosol] + 2 Chloride [periplasm] -> 2 Chloride [cytosol] + H+ [periplasm]. Chloride transport out via proton antiport (2:1) (periplasm), no gene assigned.
- Co2+ [periplasm] -> Co2+ [cytosol]. Cobalt transport in via permease (no H+), encoded by WP_090413195.1.
- 4 Cu+ + 4 H+ + O2 -> 4 Cu2+ + 2 H2O in the periplasm. Cuprous Oxidase (Cu+1) (EC 1.16.3), encoded by WP_090411080.1.
- Cu2+ [periplasm] -> Cu2+ [cytosol]. Copper transport in via permease (no H+), encoded by WP_090413195.1.
- ATP [cytosol] + Cu2+ [cytosol] + H2O [cytosol] -> ADP [cytosol] + H+ [cytosol] + Phosphate [cytosol] + Cu2+ [periplasm]. Copper (Cu+2) ABC transporter (periplasm) (EC 3.6.3.4), encoded by WP_090413216.1.
- Reduced FMN + Methanesulfonate + O2 -> Formaldehyde + FMN + H+ + H2O + Sulfite in the cytosol. FMNH2-dependent monooxygenase (methanesulfonate) (EC 1.14.14.5), no gene assigned.
- ATP [cytosol] + H2O [cytosol] + Fe2+ [periplasm] -> ADP [cytosol] + Fe2+ [cytosol] + H+ [cytosol] + Phosphate [cytosol]. Iron (II) transport via ABC system (periplasm), encoded by WP_090412625.1 or WP_090415170.1.
- Fe2+ [periplasm] -> Fe2+ [cytosol]. Iron (+2) transport in via permease (no H+), encoded by WP_090413195.1.
- ATP [cytosol] + H2O [cytosol] + Fe-enterobactin [periplasm] -> ADP [cytosol] + Fe-enterobactin [cytosol] + H+ [cytosol] + Phosphate [cytosol]. Fe-enterobactin transport via ABC system (periplasm) (EC 3.6.3.34), no gene assigned.
- Fe-enterobactin + 3 H2O -> 3 2,3-dihydroxybenzoylserine + Fe3+ + 3 H+ in the cytosol. Enterochelin Esterase (Fe containing), no gene assigned.
- 2 Fe-enterobactin + Reduced FMN -> 2 Enterochelin + 2 Fe2+ + FMN + 2 H+ in the cytosol. Fe-enterobactin reduction (Fe(III)-unloading), no gene assigned.
- Enterochelin [periplasm] + H+ [periplasm] -> H+ [cytosol] + Enterochelin [extracellular space]. Enterochelin transport (secretion periplasm), encoded by WP_090413291.1.
- 4 Fe2+ + 4 H+ + O2 -> 4 Fe3+ + 2 H2O in the periplasm. Ferroxidase (EC 1.16.3.1), encoded by WP_090411080.1.
- ATP [cytosol] + H2O [cytosol] + Fe3+ [periplasm] -> ADP [cytosol] + Fe3+ [cytosol] + H+ [cytosol] + Phosphate [cytosol]. Iron (III) transport via ABC system (periplasm to cytoplasm) (EC 3.6.3.30), encoded by WP_090413125.1 and WP_090414954.1 and WP_090414956.1.
- ATP [cytosol] + H2O [cytosol] + Magnesium [periplasm] -> ADP [cytosol] + H+ [cytosol] + Magnesium [cytosol] + Phosphate [cytosol]. Magnesium (Mg+2) ABC transporter (ubtake, periplasm) (EC 3.6.3.2), encoded by WP_090411549.1 or WP_090414282.1.
- Mn2+ [periplasm] -> Mn2+ [cytosol]. Manganese transport in via permease (no H+), encoded by WP_090413195.1.
- ATP [cytosol] + H2O [cytosol] + Molybdate [periplasm] -> ADP [cytosol] + H+ [cytosol] + Molybdate [cytosol] + Phosphate [cytosol]. Molybdate transport via ABC system (periplasm) (EC 3.6.3.29), encoded by WP_090410902.1 and WP_090410905.1 and WP_090410907.1 and WP_090410909.1.
- Sodium [cytosol] + H+ [periplasm] -> H+ [cytosol] + Sodium [periplasm]. Sodium transport out via proton antiport (cytoplasm to periplasm), encoded by WP_090411231.1.
- Ammonium [periplasm] <-> Ammonium [cytosol]. Ammonia reversible transport (periplasm), spontaneous (no gene).
- O2 [periplasm] <-> O2 [cytosol]. O2 transport via diffusion (periplasm), spontaneous (no gene).
- H+ [periplasm] + Phosphate [periplasm] <-> H+ [cytosol] + Phosphate [cytosol]. Phosphate reversible transport via symport (periplasm), no gene assigned.
- ATP [cytosol] + H2O [cytosol] + Salmochelin-S4-Fe-III [periplasm] -> ADP [cytosol] + H+ [cytosol] + Phosphate [cytosol] + Salmochelin-S4-Fe-III [cytosol]. Salmochelin S4 Fe III transport via ABC system periplasm, no gene assigned.
- Reduced FMN + 2 Salmochelin-S4-Fe-III -> 2 Fe2+ + FMN + 2 H+ + 2 Salmochelin-S4 in the cytosol. Salmochelin S4 Fe III reduction Fe III unloading, no gene assigned.
- H+ [periplasm] + Salmochelin-S4 [periplasm] -> H+ [cytosol] + Salmochelin-S4 [extracellular space]. Salmochelin S4 transport secretion periplasm, no gene assigned.
- H+ [periplasm] + Sulfate [periplasm] -> H+ [cytosol] + Sulfate [cytosol]. Sulfate transport in via proton symport (periplasm to cytoplasm), encoded by WP_090415878.1.
- ATP [cytosol] + H2O [cytosol] + Sulfate [periplasm] -> ADP [cytosol] + H+ [cytosol] + Phosphate [cytosol] + Sulfate [cytosol]. Sulfate transport via ABC system (periplasm) (EC 3.6.3.25), encoded by WP_090410902.1 and WP_090410905.1 and WP_090410907.1 and WP_090410909.1.
- ATP [cytosol] + H2O [cytosol] + Thiosulfate [periplasm] -> ADP [cytosol] + H+ [cytosol] + Phosphate [cytosol] + Thiosulfate [cytosol]. Thiosulfate transport via ABC system (periplasm) (EC 3.6.3.25), encoded by WP_090410902.1 and WP_090410905.1 and WP_090410907.1 and WP_090410909.1.
- Zinc [periplasm] -> Zinc [cytosol]. Zinc transport in via permease (no H+), encoded by WP_090413195.1.
- H+ [periplasm] + Potassium [periplasm] -> H+ [cytosol] + Potassium [cytosol]. Potassium transport in via proton symport (periplasm), encoded by WP_090413510.1 or (WP_090413510.1 and WP_090413512.1).
- Potassium [cytosol] + H+ [periplasm] -> H+ [cytosol] + Potassium [periplasm]. Potassium transport out via proton antiport (periplasm), encoded by WP_090413126.1 or WP_090413423.1.

Subsystem: Inorganic Ion Transport and Metabolism